Pathway: Propanoate metabolism - Mycolicibacterium fallax
KEGG pathway mfx00640
Organism: Mycolicibacterium fallax (Prokaryotes > Bacteria > Actinomycetota > Mycolicibacterium)
Genes are placed on KEGG's reference pathway by orthology. The organism may not use every step.
Class: Metabolism > Carbohydrate metabolism

Propanoyl-CoA metabolism, propanoyl-CoA => succinyl-CoA (module M00741, complete in this genome):
1) Propanoyl-CoA => (S)-Methylmalonyl-CoA. ATP + Propanoyl-CoA + HCO3- <=> ADP + Orthophosphate + (S)-Methylmalonyl-CoA (R01859, EC 6.4.1.3). Catalysed by acetyl-CoA/propionyl-CoA/long-chain acyl-CoA carboxylase, biotin carboxylase, biotin carboxyl carrier protein: MFAL_19360; acetyl-CoA/propionyl-CoA carboxylase carboxyl transferase subunit: accD6 (MFAL_13650); propionyl-CoA/long-chain acyl-CoA carboxylase carboxyl transferase subunit: MFAL_19310; acyl-CoA carboxylase epsilon subunit: MFAL_19320.
2) (S)-Methylmalonyl-CoA <=> (R)-Methylmalonyl-CoA. (R)-Methylmalonyl-CoA <=> (S)-Methylmalonyl-CoA (R02765, EC 5.1.99.1). Catalysed by methylmalonyl-CoA/ethylmalonyl-CoA epimerase: mce (MFAL_00420).
3) (R)-Methylmalonyl-CoA <=> Succinyl-CoA (R00833, EC 5.4.99.2). Catalysed by methylmalonyl-CoA mutase: mutA (MFAL_06640), MFAL_06650.

Further reactions:
Propanoyl-CoA <=> Propenoyl-CoA. Propanoyl-CoA + Oxygen <=> Propenoyl-CoA + Hydrogen peroxide (R12356, EC 1.3.3.6). Catalysed by acyl-CoA oxidase: MFAL_14220.
Propenoyl-CoA <=> 3-Hydroxypropionyl-CoA. 3-Hydroxypropionyl-CoA <=> Propenoyl-CoA + H2O (R03045, EC 4.2.1.17). Catalysed by enoyl-CoA hydratase: MFAL_06460, MFAL_15480, echA17 (MFAL_15970), MFAL_37560; 3-hydroxyacyl-CoA dehydrogenase / enoyl-CoA hydratase / 3-hydroxybutyryl-CoA epimerase: MFAL_35840.
3-Oxopropanoate => Acetyl-CoA. 3-Oxopropanoate + CoA + NAD+ <=> Acetyl-CoA + CO2 + NADH + H+ (R00705, EC 1.2.1.18, 1.2.1.27). Catalysed by malonate-semialdehyde dehydrogenase (acetylating) / methylmalonate-semialdehyde dehydrogenase: mmsA (MFAL_20800).
3-Oxopropanoate => Acetyl-CoA. 3-Oxopropanoate + CoA + NADP+ <=> Acetyl-CoA + CO2 + NADPH + H+ (R00706, EC 1.2.1.18). Catalysed by malonate-semialdehyde dehydrogenase (acetylating) / methylmalonate-semialdehyde dehydrogenase: mmsA.
Oxaloacetate + Propanoyl-CoA <=> 2-Methylcitrate. 2-Methylcitrate + CoA <=> Propanoyl-CoA + Oxaloacetate + H2O (R00931, EC 2.3.3.5). Catalysed by 2-methylcitrate synthase: gltA1 (MFAL_03270).
2-Methylcitrate => (Z)-But-2-ene-1,2,3-tricarboxylate. 2-Methylcitrate <=> (Z)-But-2-ene-1,2,3-tricarboxylate + H2O (R04424, EC 4.2.1.79). Catalysed by 2-methylcitrate dehydratase: MFAL_03250.
(Z)-But-2-ene-1,2,3-tricarboxylate <=> (2S,3R)-3-Hydroxybutane-1,2,3-tricarboxylate. (2S,3R)-3-Hydroxybutane-1,2,3-tricarboxylate <=> (Z)-But-2-ene-1,2,3-tricarboxylate + H2O (R04425, EC 4.2.1.99). Catalysed by aconitate hydratase A / 2-methylisocitrate dehydratase: MFAL_16860.
(2S,3R)-3-Hydroxybutane-1,2,3-tricarboxylate <=> Succinate. (2S,3R)-3-Hydroxybutane-1,2,3-tricarboxylate <=> Pyruvate + Succinate (R00409, EC 4.1.3.30). Catalysed by isocitrate/methylisocitrate lyase: aceA (MFAL_22650); methylisocitrate lyase: prpB (MFAL_03260).
Propanoyl-CoA <=> Propionyladenylate. Propionyladenylate + CoA <=> AMP + Propanoyl-CoA (R00926, EC 6.2.1.1, 6.2.1.17). Catalysed by acetyl-CoA synthetase: MFAL_31440; propionyl-CoA synthetase: MFAL_36360.
Propionyladenylate <=> Propanoate. ATP + Propanoate <=> Diphosphate + Propionyladenylate (R01354, EC 6.2.1.1, 6.2.1.17). Catalysed by acetyl-CoA synthetase: MFAL_31440; propionyl-CoA synthetase: MFAL_36360.
Propanoyl phosphate <=> Propanoyl-CoA. Propanoyl-CoA + Orthophosphate <=> Propanoyl phosphate + CoA (R00921, EC 2.3.1.8). Catalysed by phosphate acetyltransferase: pta (MFAL_23260).
Thiamin diphosphate + 2-Oxobutanoate => 2-(alpha-Hydroxypropyl)thiamine diphosphate. 2-Oxobutanoate + Thiamin diphosphate <=> 2-(alpha-Hydroxypropyl)thiamine diphosphate + CO2 (R10996, EC 1.2.4.4). Catalysed by 2-oxoisovalerate dehydrogenase E1 component subunit alpha: MFAL_15510; 2-oxoisovalerate dehydrogenase E1 component subunit beta: MFAL_15500; 2-oxoisovalerate dehydrogenase E1 component: MFAL_01050.
2-(alpha-Hydroxypropyl)thiamine diphosphate + Enzyme N6-(lipoyl)lysine <=> Enzyme N6-(S-propyldihydrolipoyl)lysine + Thiamin diphosphate (R10997, EC 1.2.4.4). Catalysed by 2-oxoisovalerate dehydrogenase E1 component subunit alpha: MFAL_15510; 2-oxoisovalerate dehydrogenase E1 component subunit beta: MFAL_15500; 2-oxoisovalerate dehydrogenase E1 component: MFAL_01050.
Enzyme N6-(S-propyldihydrolipoyl)lysine => Enzyme N6-(dihydrolipoyl)lysine + Propanoyl-CoA. Propanoyl-CoA + Enzyme N6-(dihydrolipoyl)lysine <=> CoA + Enzyme N6-(S-propyldihydrolipoyl)lysine (R10998, EC 2.3.1.168). Catalysed by 2-oxoisovalerate dehydrogenase E2 component (dihydrolipoyl transacylase): MFAL_15490.
Enzyme N6-(dihydrolipoyl)lysine => Enzyme N6-(lipoyl)lysine. Enzyme N6-(dihydrolipoyl)lysine + NAD+ <=> Enzyme N6-(lipoyl)lysine + NADH + H+ (R07618, EC 1.8.1.4). Catalysed by dihydrolipoyl dehydrogenase: lpdA_1 (MFAL_22700), lpdA_2 (MFAL_31720).
Propanoate <=> Propanoyl phosphate. ATP + Propanoate <=> ADP + Propanoyl phosphate (R01353, EC 2.7.2.1). Catalysed by acetate kinase: ackA (MFAL_23250).
beta-Alanine <=> 3-Oxopropanoate. beta-Alanine + 2-Oxoglutarate <=> 3-Oxopropanoate + L-Glutamate (R00908, EC 2.6.1.19). Catalysed by 4-aminobutyrate aminotransferase / (S)-3-amino-2-methylpropionate transaminase / 5-aminovalerate transaminase: gabT (MFAL_05300).
Acetyl-CoA => Malonyl-CoA. ATP + Acetyl-CoA + HCO3- <=> ADP + Orthophosphate + Malonyl-CoA (R00742, EC 6.4.1.2). Catalysed by acetyl-CoA carboxylase biotin carboxyl carrier protein: MFAL_18800; acetyl-CoA/propionyl-CoA/long-chain acyl-CoA carboxylase, biotin carboxylase, biotin carboxyl carrier protein: MFAL_19360; acetyl-CoA/propionyl-CoA carboxylase carboxyl transferase subunit: accD6.
(S)-Methylmalonate semialdehyde => Propanoyl-CoA. (S)-Methylmalonate semialdehyde + CoA + NAD+ <=> Propanoyl-CoA + CO2 + NADH + H+ (R00935, EC 1.2.1.27). Catalysed by malonate-semialdehyde dehydrogenase (acetylating) / methylmalonate-semialdehyde dehydrogenase: mmsA.
Succinate <=> Succinyl-CoA. ATP + Succinate + CoA <=> ADP + Orthophosphate + Succinyl-CoA (R00405, EC 6.2.1.5). Catalysed by succinyl-CoA synthetase alpha subunit: sucD (MFAL_36510); succinyl-CoA synthetase beta subunit: sucC (MFAL_36500).
2-Hydroxybutanoic acid <=> 2-Oxobutanoate. 2-Hydroxybutanoic acid + NAD+ <=> 2-Oxobutanoate + NADH + H+ (R01000, EC 1.1.1.27). Catalysed by L-lactate dehydrogenase: ldh (MFAL_25350).

Other genes on the map:
acnA (MFAL_06490): aconitate hydratase

Modules complete in this genome:
Propanoyl-CoA metabolism, propanoyl-CoA => succinyl-CoA (M00741)
Methylcitrate cycle (M00982)
